Protein modification > phosphorylation > protein serine/threonine phosphatase superfamily > PPM/PP2C Mn/Mg-dependent phosphatase families > clade H phosphatase
Panicum hallii, MapMan bin assignment (PLAZA 5.0)

Identifier: 18.4.25.2.8
Parent bin: Protein modification > phosphorylation > protein serine/threonine phosphatase superfamily > PPM/PP2C Mn/Mg-dependent phosphatase families

Genes assigned to this bin (7):
- Pahal.1G275000
- Pahal.2G290600
- Pahal.2G497800
- Pahal.5G318600
- Pahal.7G170000
- Pahal.9G439600
- Pahal.9G495400
